Organism: Mus musculus (translated from human by orthology)

Regulation collected from pathway and interaction resources:
1. Signalling regulators without a cited paper, each acts on [this gene product]: Tgfbr1 [PhosphoPoint]
2. Ar (Androgen receptor) regulates transcription of [this gene product] [HTRIdb; PMID 20610535]
3. Foxp3 (Forkhead box protein P3) regulates transcription of [this gene product] [HTRIdb; PMID 20554955]
4. Binding partners, no direction known: Cul5 [HINT, InnateDB; PMID 15601820, 33961781]; Dio2 [HINT, Lit-BM-17; PMID 15965468, 17452445, 25074266]; Eloc [HINT, InnateDB, Lit-BM-17; PMID 15601820, 19159283, 18187417]; Rnf7 [HINT, InnateDB; PMID 15601820, 33961781]; Rnf7l [HINT, InnateDB; PMID 15601820, 33961781]

Target: Wsb1
Identifier: O54927
Protein name: WD repeat and SOCS box-containing protein 1